# Pavir.4KG050200 targets (part 7 of 15)

Organism: Panicum virgatum
Source: PlantRegMap

Genes with the motif in their promoter, continued:
Pavir.5KG003400, Pavir.5KG003700, Pavir.5KG003800, Pavir.5KG003900, Pavir.5KG004100, Pavir.5KG004800, Pavir.5KG005100, Pavir.5KG005200, Pavir.5KG005300, Pavir.5KG006700, Pavir.5KG006800, Pavir.5KG007100, Pavir.5KG007200, Pavir.5KG007700, Pavir.5KG007800, Pavir.5KG008300, Pavir.5KG008600, Pavir.5KG009500, Pavir.5KG010100, Pavir.5KG010200, Pavir.5KG010500, Pavir.5KG010800, Pavir.5KG010900, Pavir.5KG011100, Pavir.5KG011400,
Pavir.5KG011500, Pavir.5KG012600, Pavir.5KG013100, Pavir.5KG013500, Pavir.5KG013600, Pavir.5KG013900, Pavir.5KG014000, Pavir.5KG014200, Pavir.5KG014400, Pavir.5KG014600, Pavir.5KG015100, Pavir.5KG015200, Pavir.5KG015700, Pavir.5KG015800, Pavir.5KG015900, Pavir.5KG016900, Pavir.5KG017900, Pavir.5KG019200, Pavir.5KG019900, Pavir.5KG020600, Pavir.5KG021000, Pavir.5KG021400, Pavir.5KG021500, Pavir.5KG021600, Pavir.5KG022700,
Pavir.5KG023300, Pavir.5KG023600, Pavir.5KG023800, Pavir.5KG025700, Pavir.5KG025800, Pavir.5KG025900, Pavir.5KG026200, Pavir.5KG027000, Pavir.5KG027100, Pavir.5KG027500, Pavir.5KG027600, Pavir.5KG028600, Pavir.5KG029100, Pavir.5KG029200, Pavir.5KG029400, Pavir.5KG030000, Pavir.5KG030300, Pavir.5KG030400, Pavir.5KG030800, Pavir.5KG031300, Pavir.5KG031600, Pavir.5KG032800, Pavir.5KG033200, Pavir.5KG033500, Pavir.5KG034100,
Pavir.5KG034600, Pavir.5KG035000, Pavir.5KG036600, Pavir.5KG038500, Pavir.5KG038600, Pavir.5KG038700, Pavir.5KG038800, Pavir.5KG038900, Pavir.5KG040000, Pavir.5KG040100, Pavir.5KG040200, Pavir.5KG040700, Pavir.5KG040800, Pavir.5KG041100, Pavir.5KG043300, Pavir.5KG043900, Pavir.5KG044100, Pavir.5KG045000, Pavir.5KG045200, Pavir.5KG045300, Pavir.5KG045500, Pavir.5KG045900, Pavir.5KG046000, Pavir.5KG046200, Pavir.5KG046300,
Pavir.5KG047000, Pavir.5KG047200, Pavir.5KG047300, Pavir.5KG047400, Pavir.5KG047500, Pavir.5KG047800, Pavir.5KG048100, Pavir.5KG048400, Pavir.5KG048700, Pavir.5KG048800, Pavir.5KG049300, Pavir.5KG049900, Pavir.5KG050600, Pavir.5KG050800, Pavir.5KG051000, Pavir.5KG051200, Pavir.5KG051900, Pavir.5KG052000, Pavir.5KG052300, Pavir.5KG052500, Pavir.5KG052600, Pavir.5KG052800, Pavir.5KG053200, Pavir.5KG053300, Pavir.5KG054000,
Pavir.5KG055400, Pavir.5KG056100, Pavir.5KG056400, Pavir.5KG056500, Pavir.5KG057400, Pavir.5KG058300, Pavir.5KG058400, Pavir.5KG058700, Pavir.5KG058800, Pavir.5KG058900, Pavir.5KG059000, Pavir.5KG059500, Pavir.5KG059700, Pavir.5KG060600, Pavir.5KG060800, Pavir.5KG061000, Pavir.5KG061200, Pavir.5KG061300, Pavir.5KG061800, Pavir.5KG061900, Pavir.5KG062200, Pavir.5KG062700, Pavir.5KG062900, Pavir.5KG063100, Pavir.5KG063700,
Pavir.5KG064200, Pavir.5KG065400, Pavir.5KG065500, Pavir.5KG066300, Pavir.5KG066800, Pavir.5KG066900, Pavir.5KG067000, Pavir.5KG067200, Pavir.5KG067800, Pavir.5KG068000, Pavir.5KG068400, Pavir.5KG068900, Pavir.5KG069000, Pavir.5KG069200, Pavir.5KG069400, Pavir.5KG069800, Pavir.5KG070100, Pavir.5KG070900, Pavir.5KG071200, Pavir.5KG071300, Pavir.5KG071400, Pavir.5KG071900, Pavir.5KG072000, Pavir.5KG072500, Pavir.5KG073200,
Pavir.5KG074300, Pavir.5KG074700, Pavir.5KG074800, Pavir.5KG075000, Pavir.5KG075300, Pavir.5KG075600, Pavir.5KG076000, Pavir.5KG076300, Pavir.5KG078300, Pavir.5KG079900, Pavir.5KG080200, Pavir.5KG080300, Pavir.5KG080400, Pavir.5KG080500, Pavir.5KG080700, Pavir.5KG080800, Pavir.5KG081000, Pavir.5KG081600, Pavir.5KG082300, Pavir.5KG082400, Pavir.5KG082500, Pavir.5KG083600, Pavir.5KG083700, Pavir.5KG083800, Pavir.5KG084000,
Pavir.5KG084100, Pavir.5KG084700, Pavir.5KG084800, Pavir.5KG085200, Pavir.5KG085300, Pavir.5KG085400, Pavir.5KG085500, Pavir.5KG086400, Pavir.5KG086600, Pavir.5KG086900, Pavir.5KG087500, Pavir.5KG087600, Pavir.5KG087800, Pavir.5KG087900, Pavir.5KG088500, Pavir.5KG089200, Pavir.5KG089600, Pavir.5KG090000, Pavir.5KG090100, Pavir.5KG090500, Pavir.5KG090800, Pavir.5KG091400, Pavir.5KG091500, Pavir.5KG092100, Pavir.5KG092200,
Pavir.5KG092300, Pavir.5KG092400, Pavir.5KG092900, Pavir.5KG093300, Pavir.5KG093500, Pavir.5KG093600, Pavir.5KG093800, Pavir.5KG095500, Pavir.5KG095900, Pavir.5KG096000, Pavir.5KG096300, Pavir.5KG096400, Pavir.5KG096500, Pavir.5KG096600, Pavir.5KG097300, Pavir.5KG097500, Pavir.5KG097600, Pavir.5KG097900, Pavir.5KG098000, Pavir.5KG098700, Pavir.5KG099100, Pavir.5KG099400, Pavir.5KG099900, Pavir.5KG100700, Pavir.5KG102100,
Pavir.5KG102300, Pavir.5KG103000, Pavir.5KG104200, Pavir.5KG105600, Pavir.5KG106200, Pavir.5KG107700, Pavir.5KG107800, Pavir.5KG108700, Pavir.5KG109300, Pavir.5KG110200, Pavir.5KG110300, Pavir.5KG111700, Pavir.5KG112900, Pavir.5KG113000, Pavir.5KG114200, Pavir.5KG114600, Pavir.5KG114900, Pavir.5KG115000, Pavir.5KG116100, Pavir.5KG116200, Pavir.5KG116300, Pavir.5KG116500, Pavir.5KG117800, Pavir.5KG118600, Pavir.5KG118700,
Pavir.5KG118900, Pavir.5KG119800, Pavir.5KG119900, Pavir.5KG120600, Pavir.5KG121500, Pavir.5KG121900, Pavir.5KG123200, Pavir.5KG123400, Pavir.5KG123900, Pavir.5KG124800, Pavir.5KG124900, Pavir.5KG125200, Pavir.5KG125300, Pavir.5KG125400, Pavir.5KG125500, Pavir.5KG126100, Pavir.5KG126200, Pavir.5KG126500, Pavir.5KG126600, Pavir.5KG126900, Pavir.5KG127100, Pavir.5KG127900, Pavir.5KG128400, Pavir.5KG128600, Pavir.5KG128900,
Pavir.5KG129200, Pavir.5KG129600, Pavir.5KG129700, Pavir.5KG129800, Pavir.5KG129900, Pavir.5KG130100, Pavir.5KG130600, Pavir.5KG131300, Pavir.5KG132200, Pavir.5KG132500, Pavir.5KG134800, Pavir.5KG135200, Pavir.5KG135400, Pavir.5KG135800, Pavir.5KG137100, Pavir.5KG137200, Pavir.5KG137300, Pavir.5KG138600, Pavir.5KG138800, Pavir.5KG139000, Pavir.5KG139600, Pavir.5KG140900, Pavir.5KG141000, Pavir.5KG141200, Pavir.5KG141400,
Pavir.5KG141600, Pavir.5KG141700, Pavir.5KG142900, Pavir.5KG143100, Pavir.5KG143300, Pavir.5KG144100, Pavir.5KG144800, Pavir.5KG145000, Pavir.5KG145400, Pavir.5KG146000, Pavir.5KG146600, Pavir.5KG147100, Pavir.5KG147200, Pavir.5KG147300, Pavir.5KG148500, Pavir.5KG150000, Pavir.5KG150800, Pavir.5KG151900, Pavir.5KG152000, Pavir.5KG152100, Pavir.5KG153100, Pavir.5KG154000, Pavir.5KG154100, Pavir.5KG154300, Pavir.5KG154600,
Pavir.5KG155500, Pavir.5KG155600, Pavir.5KG155700, Pavir.5KG156600, Pavir.5KG157000, Pavir.5KG157100, Pavir.5KG157200, Pavir.5KG158700, Pavir.5KG159000, Pavir.5KG159600, Pavir.5KG159900, Pavir.5KG160300, Pavir.5KG160600, Pavir.5KG162700, Pavir.5KG162900, Pavir.5KG163100, Pavir.5KG163200, Pavir.5KG163600, Pavir.5KG163900, Pavir.5KG164000, Pavir.5KG164800, Pavir.5KG164900, Pavir.5KG165600, Pavir.5KG166600, Pavir.5KG167300,
Pavir.5KG168300, Pavir.5KG168600, Pavir.5KG168800, Pavir.5KG168900, Pavir.5KG169200, Pavir.5KG169300, Pavir.5KG170200, Pavir.5KG170400, Pavir.5KG172200, Pavir.5KG172800, Pavir.5KG173200, Pavir.5KG173400, Pavir.5KG175500, Pavir.5KG175600, Pavir.5KG175800, Pavir.5KG176100, Pavir.5KG178100, Pavir.5KG178900, Pavir.5KG179000, Pavir.5KG179700, Pavir.5KG179800, Pavir.5KG180700, Pavir.5KG181000, Pavir.5KG181300, Pavir.5KG181400,
Pavir.5KG181500, Pavir.5KG182000, Pavir.5KG182100, Pavir.5KG182900, Pavir.5KG183000, Pavir.5KG183300, Pavir.5KG184000, Pavir.5KG185800, Pavir.5KG186000, Pavir.5KG186300, Pavir.5KG186600, Pavir.5KG186700, Pavir.5KG186900, Pavir.5KG187600, Pavir.5KG187800, Pavir.5KG188000, Pavir.5KG188300, Pavir.5KG188800, Pavir.5KG189000, Pavir.5KG189200, Pavir.5KG189700, Pavir.5KG190000, Pavir.5KG190100, Pavir.5KG190200, Pavir.5KG190300,
Pavir.5KG192000, Pavir.5KG192100, Pavir.5KG192500, Pavir.5KG192700, Pavir.5KG192800, Pavir.5KG193500, Pavir.5KG193900, Pavir.5KG195200, Pavir.5KG196600, Pavir.5KG197900, Pavir.5KG198300, Pavir.5KG199300, Pavir.5KG201000, Pavir.5KG201600, Pavir.5KG201800, Pavir.5KG202000, Pavir.5KG202400, Pavir.5KG202500, Pavir.5KG202600, Pavir.5KG203800, Pavir.5KG204500, Pavir.5KG204700, Pavir.5KG205100, Pavir.5KG205400, Pavir.5KG205700,
Pavir.5KG206200, Pavir.5KG206400, Pavir.5KG206500, Pavir.5KG207500, Pavir.5KG207800, Pavir.5KG208600, Pavir.5KG209100, Pavir.5KG209400, Pavir.5KG210600, Pavir.5KG210900, Pavir.5KG211500, Pavir.5KG211700, Pavir.5KG211800, Pavir.5KG212000, Pavir.5KG213000, Pavir.5KG213400, Pavir.5KG213800, Pavir.5KG214100, Pavir.5KG214300, Pavir.5KG214700, Pavir.5KG214900, Pavir.5KG215300, Pavir.5KG215800, Pavir.5KG215900, Pavir.5KG216700,
Pavir.5KG216800, Pavir.5KG217300, Pavir.5KG217600, Pavir.5KG217900, Pavir.5KG218300, Pavir.5KG218600, Pavir.5KG218900, Pavir.5KG219500, Pavir.5KG220100, Pavir.5KG220300, Pavir.5KG222100, Pavir.5KG223200, Pavir.5KG223400, Pavir.5KG224600, Pavir.5KG224900, Pavir.5KG226800, Pavir.5KG227200, Pavir.5KG227400, Pavir.5KG227500, Pavir.5KG228000, Pavir.5KG228100, Pavir.5KG228200, Pavir.5KG228500, Pavir.5KG230900, Pavir.5KG231000,
Pavir.5KG231200, Pavir.5KG232500, Pavir.5KG232900, Pavir.5KG233400, Pavir.5KG233500, Pavir.5KG234000, Pavir.5KG235700, Pavir.5KG235900, Pavir.5KG236100, Pavir.5KG236400, Pavir.5KG238200, Pavir.5KG238800, Pavir.5KG239300, Pavir.5KG240300, Pavir.5KG240400, Pavir.5KG241200, Pavir.5KG241300, Pavir.5KG241700, Pavir.5KG241900, Pavir.5KG242000, Pavir.5KG242300, Pavir.5KG242400, Pavir.5KG242800, Pavir.5KG243100, Pavir.5KG244000,
Pavir.5KG244300, Pavir.5KG244500, Pavir.5KG244600, Pavir.5KG244900, Pavir.5KG245100, Pavir.5KG245200, Pavir.5KG245300, Pavir.5KG245500, Pavir.5KG245700, Pavir.5KG246400, Pavir.5KG246800, Pavir.5KG247100, Pavir.5KG247700, Pavir.5KG248200, Pavir.5KG249300, Pavir.5KG249500, Pavir.5KG249700, Pavir.5KG249800, Pavir.5KG250300, Pavir.5KG251000, Pavir.5KG253000, Pavir.5KG253100, Pavir.5KG253300, Pavir.5KG254500, Pavir.5KG255500,
Pavir.5KG255700, Pavir.5KG256800, Pavir.5KG256900, Pavir.5KG257000, Pavir.5KG257100, Pavir.5KG258100, Pavir.5KG259800, Pavir.5KG260000, Pavir.5KG260100, Pavir.5KG260200, Pavir.5KG260800, Pavir.5KG260900, Pavir.5KG261200, Pavir.5KG261400, Pavir.5KG262800, Pavir.5KG264400, Pavir.5KG265200, Pavir.5KG265500, Pavir.5KG265800, Pavir.5KG266200, Pavir.5KG266700, Pavir.5KG266800, Pavir.5KG266900, Pavir.5KG267600, Pavir.5KG268400,
Pavir.5KG269200, Pavir.5KG269500, Pavir.5KG269700, Pavir.5KG270400, Pavir.5KG270500, Pavir.5KG271500, Pavir.5KG272400, Pavir.5KG272800, Pavir.5KG273000, Pavir.5KG274700, Pavir.5KG275500, Pavir.5KG275700, Pavir.5KG275900, Pavir.5KG276100, Pavir.5KG276600, Pavir.5KG276900, Pavir.5KG277300, Pavir.5KG278400, Pavir.5KG278500, Pavir.5KG280300, Pavir.5KG280400, Pavir.5KG280600, Pavir.5KG281200, Pavir.5KG281400, Pavir.5KG281500,
Pavir.5KG281600, Pavir.5KG282100, Pavir.5KG283100, Pavir.5KG283900, Pavir.5KG284900, Pavir.5KG285100, Pavir.5KG285400, Pavir.5KG285500, Pavir.5KG285900, Pavir.5KG286100, Pavir.5KG286300, Pavir.5KG286500, Pavir.5KG287100, Pavir.5KG287200, Pavir.5KG287600, Pavir.5KG287800, Pavir.5KG288700, Pavir.5KG289100, Pavir.5KG289500, Pavir.5KG289700, Pavir.5KG289800, Pavir.5KG289900, Pavir.5KG290000, Pavir.5KG290300, Pavir.5KG290600,
Pavir.5KG291500, Pavir.5KG294100, Pavir.5KG294600, Pavir.5KG294700, Pavir.5KG294900, Pavir.5KG295000, Pavir.5KG295200, Pavir.5KG296300, Pavir.5KG296800, Pavir.5KG297000, Pavir.5KG297300, Pavir.5KG298500, Pavir.5KG298600, Pavir.5KG299800, Pavir.5KG300100, Pavir.5KG300500, Pavir.5KG300700, Pavir.5KG301000, Pavir.5KG301400, Pavir.5KG302000, Pavir.5KG302100, Pavir.5KG302400, Pavir.5KG302800, Pavir.5KG304100, Pavir.5KG305300,
Pavir.5KG305400, Pavir.5KG305500, Pavir.5KG305800, Pavir.5KG306100, Pavir.5KG306800, Pavir.5KG307200, Pavir.5KG307800, Pavir.5KG307900, Pavir.5KG311200, Pavir.5KG311400, Pavir.5KG312900, Pavir.5KG313500, Pavir.5KG313600, Pavir.5KG313700, Pavir.5KG314500, Pavir.5KG314700, Pavir.5KG314800, Pavir.5KG315000, Pavir.5KG315500, Pavir.5KG315600, Pavir.5KG315700, Pavir.5KG315800, Pavir.5KG316200, Pavir.5KG316300, Pavir.5KG316800,
Pavir.5KG317200, Pavir.5KG317600, Pavir.5KG318400, Pavir.5KG318500, Pavir.5KG319400, Pavir.5KG319500, Pavir.5KG320600, Pavir.5KG321200, Pavir.5KG321300, Pavir.5KG321400, Pavir.5KG321900, Pavir.5KG322200, Pavir.5KG322400, Pavir.5KG322600, Pavir.5KG322900, Pavir.5KG323100, Pavir.5KG323200, Pavir.5KG323700, Pavir.5KG324100, Pavir.5KG324300, Pavir.5KG324600, Pavir.5KG324700, Pavir.5KG325000, Pavir.5KG325200, Pavir.5KG325600,
Pavir.5KG326000, Pavir.5KG326100, Pavir.5KG326200, Pavir.5KG326800, Pavir.5KG327300, Pavir.5KG327800, Pavir.5KG327900, Pavir.5KG328500, Pavir.5KG329300, Pavir.5KG329400, Pavir.5KG329700, Pavir.5KG331000, Pavir.5KG331300, Pavir.5KG331500, Pavir.5KG331600, Pavir.5KG333000, Pavir.5KG333200, Pavir.5KG333800, Pavir.5KG334100, Pavir.5KG334400, Pavir.5KG334600, Pavir.5KG335100, Pavir.5KG335200, Pavir.5KG335400, Pavir.5KG335600,
Pavir.5KG335900, Pavir.5KG336400, Pavir.5KG336700, Pavir.5KG336800, Pavir.5KG337000, Pavir.5KG337100, Pavir.5KG338000, Pavir.5KG338100, Pavir.5KG339400, Pavir.5KG339500, Pavir.5KG341300, Pavir.5KG341500, Pavir.5KG341700, Pavir.5KG341800, Pavir.5KG341900, Pavir.5KG342000, Pavir.5KG342200, Pavir.5KG342500, Pavir.5KG342800, Pavir.5KG343100, Pavir.5KG343200, Pavir.5KG343300, Pavir.5KG343400, Pavir.5KG343800, Pavir.5KG344300,
Pavir.5KG344400, Pavir.5KG344500, Pavir.5KG344800, Pavir.5KG345100, Pavir.5KG345500, Pavir.5KG345600, Pavir.5KG346200, Pavir.5KG346400, Pavir.5KG346700, Pavir.5KG347000, Pavir.5KG347400, Pavir.5KG348500, Pavir.5KG349600, Pavir.5KG349700, Pavir.5KG350400, Pavir.5KG350600, Pavir.5KG351000, Pavir.5KG352600, Pavir.5KG353000, Pavir.5KG353200, Pavir.5KG353800, Pavir.5KG354000, Pavir.5KG354100, Pavir.5KG354300, Pavir.5KG355300,
Pavir.5KG355400, Pavir.5KG356000, Pavir.5KG356700, Pavir.5KG356800, Pavir.5KG357000, Pavir.5KG358300, Pavir.5KG358600, Pavir.5KG358800, Pavir.5KG359400, Pavir.5KG359500, Pavir.5KG359900, Pavir.5KG361400, Pavir.5KG361500, Pavir.5KG361700, Pavir.5KG361900, Pavir.5KG362200, Pavir.5KG362300, Pavir.5KG362500, Pavir.5KG362900, Pavir.5KG363200, Pavir.5KG363300, Pavir.5KG363500, Pavir.5KG364000, Pavir.5KG364200, Pavir.5KG364300,
Pavir.5KG365700, Pavir.5KG366500, Pavir.5KG366600, Pavir.5KG366800, Pavir.5KG368100, Pavir.5KG368700, Pavir.5KG369900, Pavir.5KG370300, Pavir.5KG371400, Pavir.5KG371500, Pavir.5KG371600, Pavir.5KG371700, Pavir.5KG373300, Pavir.5KG373400, Pavir.5KG374800, Pavir.5KG375300, Pavir.5KG375700, Pavir.5KG376000, Pavir.5KG376100, Pavir.5KG376300, Pavir.5KG376800, Pavir.5KG377100, Pavir.5KG377200, Pavir.5KG377500, Pavir.5KG378800,
Pavir.5KG380400, Pavir.5KG380500, Pavir.5KG380900, Pavir.5KG381400, Pavir.5KG382300, Pavir.5KG382900, Pavir.5KG383300, Pavir.5KG383700, Pavir.5KG384200, Pavir.5KG385800, Pavir.5KG385900, Pavir.5KG386400, Pavir.5KG386600, Pavir.5KG386700, Pavir.5KG386800, Pavir.5KG386900, Pavir.5KG387200, Pavir.5KG387300, Pavir.5KG388300, Pavir.5KG388600, Pavir.5KG388800, Pavir.5KG388900, Pavir.5KG389000, Pavir.5KG389600, Pavir.5KG389700,
Pavir.5KG390000, Pavir.5KG390100, Pavir.5KG390800, Pavir.5KG390900, Pavir.5KG391600, Pavir.5KG392300, Pavir.5KG393200, Pavir.5KG393400, Pavir.5KG393500, Pavir.5KG394000, Pavir.5KG394200, Pavir.5KG394400, Pavir.5KG394500, Pavir.5KG394600, Pavir.5KG394700, Pavir.5KG395900, Pavir.5KG396700, Pavir.5KG397000, Pavir.5KG397300, Pavir.5KG398600, Pavir.5KG399500, Pavir.5KG399700, Pavir.5KG399800, Pavir.5KG399900, Pavir.5KG400700,
Pavir.5KG400800, Pavir.5KG403500, Pavir.5KG403600, Pavir.5KG403900, Pavir.5KG404500, Pavir.5KG404700, Pavir.5KG405500, Pavir.5KG406700, Pavir.5KG407900, Pavir.5KG408400, Pavir.5KG408900, Pavir.5KG409100, Pavir.5KG409400, Pavir.5KG409500, Pavir.5KG411300, Pavir.5KG411900, Pavir.5KG412300, Pavir.5KG412400, Pavir.5KG412800, Pavir.5KG413100, Pavir.5KG413900, Pavir.5KG414100, Pavir.5KG415700, Pavir.5KG416000, Pavir.5KG416700,
Pavir.5KG417000, Pavir.5KG417400, Pavir.5KG417500, Pavir.5KG418300, Pavir.5KG418400, Pavir.5KG418600, Pavir.5KG419000, Pavir.5KG419400, Pavir.5KG420700, Pavir.5KG420800, Pavir.5KG421400, Pavir.5KG421600, Pavir.5KG421900, Pavir.5KG422100, Pavir.5KG422200, Pavir.5KG422600, Pavir.5KG422900, Pavir.5KG423000, Pavir.5KG423100, Pavir.5KG423200, Pavir.5KG423300, Pavir.5KG423400, Pavir.5KG423600, Pavir.5KG424100, Pavir.5KG424500,
Pavir.5KG424700, Pavir.5KG425000, Pavir.5KG425200, Pavir.5KG425300, Pavir.5KG425500, Pavir.5KG426100, Pavir.5KG426600, Pavir.5KG426700, Pavir.5KG426800, Pavir.5KG427300, Pavir.5KG428500, Pavir.5KG428900, Pavir.5KG430700, Pavir.5KG430800, Pavir.5KG430900, Pavir.5KG431000, Pavir.5KG431300, Pavir.5KG432300, Pavir.5KG432400, Pavir.5KG433000, Pavir.5KG433100, Pavir.5KG433200, Pavir.5KG433600, Pavir.5KG435000, Pavir.5KG436700,
Pavir.5KG437100, Pavir.5KG438400, Pavir.5KG438800, Pavir.5KG439500, Pavir.5KG440400, Pavir.5KG440500, Pavir.5KG440600, Pavir.5KG441100, Pavir.5KG442000, Pavir.5KG442500, Pavir.5KG443100, Pavir.5KG443300, Pavir.5KG443400, Pavir.5KG443500, Pavir.5KG443800, Pavir.5KG444100, Pavir.5KG444300, Pavir.5KG444800, Pavir.5KG446200, Pavir.5KG446300, Pavir.5KG446600, Pavir.5KG447200, Pavir.5KG447700, Pavir.5KG447800, Pavir.5KG447900,
Pavir.5KG448500, Pavir.5KG448800, Pavir.5KG449300, Pavir.5KG449900, Pavir.5KG450200, Pavir.5KG450500, Pavir.5KG451000, Pavir.5KG451500, Pavir.5KG452900, Pavir.5KG453500, Pavir.5KG453600, Pavir.5KG454300, Pavir.5KG454400, Pavir.5KG454600, Pavir.5KG454700, Pavir.5KG455900, Pavir.5KG456800, Pavir.5KG457400, Pavir.5KG457900, Pavir.5KG458100, Pavir.5KG458300, Pavir.5KG458500, Pavir.5KG458900, Pavir.5KG459200, Pavir.5KG459400,
Pavir.5KG459500, Pavir.5KG459700, Pavir.5KG459900, Pavir.5KG460000, Pavir.5KG460100, Pavir.5KG460300, Pavir.5KG461000, Pavir.5KG461300, Pavir.5KG461600, Pavir.5KG461700, Pavir.5KG461900, Pavir.5KG462800, Pavir.5KG463000, Pavir.5KG463200, Pavir.5KG463300, Pavir.5KG463400, Pavir.5KG464100, Pavir.5KG464400, Pavir.5KG465300, Pavir.5KG465900, Pavir.5KG466900, Pavir.5KG467200, Pavir.5KG467400, Pavir.5KG467500, Pavir.5KG467900,
Pavir.5KG469000, Pavir.5KG469600, Pavir.5KG469800, Pavir.5KG470500, Pavir.5KG471200, Pavir.5KG472700, Pavir.5KG473500, Pavir.5KG473900, Pavir.5KG474100, Pavir.5KG474300, Pavir.5KG474500, Pavir.5KG474900, Pavir.5KG475100, Pavir.5KG475200, Pavir.5KG475400, Pavir.5KG476100, Pavir.5KG476200, Pavir.5KG477700, Pavir.5KG477800, Pavir.5KG478600, Pavir.5KG478800, Pavir.5KG479300, Pavir.5KG479500, Pavir.5KG480100, Pavir.5KG480400,
Pavir.5KG481200, Pavir.5KG481800, Pavir.5KG482000, Pavir.5KG482200, Pavir.5KG482300, Pavir.5KG482400, Pavir.5KG483400, Pavir.5KG484100, Pavir.5KG484500, Pavir.5KG484700, Pavir.5KG484800, Pavir.5KG485000, Pavir.5KG485200, Pavir.5KG486200, Pavir.5KG486300, Pavir.5KG486700, Pavir.5KG487600, Pavir.5KG487700, Pavir.5KG487900, Pavir.5KG488000, Pavir.5KG488800, Pavir.5KG488900, Pavir.5KG489800, Pavir.5KG489900, Pavir.5KG490000,
Pavir.5KG490100, Pavir.5KG490200, Pavir.5KG490400, Pavir.5KG490600, Pavir.5KG490700, Pavir.5KG491300, Pavir.5KG491800, Pavir.5KG492400, Pavir.5KG492600, Pavir.5KG492800, Pavir.5KG493000, Pavir.5KG493500, Pavir.5KG494400, Pavir.5KG494500, Pavir.5KG494900, Pavir.5KG496300, Pavir.5KG496600, Pavir.5KG497100, Pavir.5KG497200, Pavir.5KG497700, Pavir.5KG497900, Pavir.5KG498300, Pavir.5KG498500, Pavir.5KG498800, Pavir.5KG499300,
Pavir.5KG499500, Pavir.5KG499600, Pavir.5KG499800, Pavir.5KG499900, Pavir.5KG500100, Pavir.5KG500500, Pavir.5KG500600, Pavir.5KG500700, Pavir.5KG500800, Pavir.5KG501300, Pavir.5KG501500, Pavir.5KG501900, Pavir.5KG502000, Pavir.5KG502400, Pavir.5KG502500, Pavir.5KG502800, Pavir.5KG503100, Pavir.5KG504700, Pavir.5KG505700, Pavir.5KG506200, Pavir.5KG506700, Pavir.5KG507000, Pavir.5KG507100, Pavir.5KG507200, Pavir.5KG507300,
Pavir.5KG507700, Pavir.5KG508000, Pavir.5KG508400, Pavir.5KG508700, Pavir.5KG508900, Pavir.5KG509200, Pavir.5KG509500, Pavir.5KG509700, Pavir.5KG510400, Pavir.5KG511600, Pavir.5KG514100, Pavir.5KG514300, Pavir.5KG514400, Pavir.5KG514800, Pavir.5KG515100, Pavir.5KG515600, Pavir.5KG516100, Pavir.5KG517700, Pavir.5KG517900, Pavir.5KG518900, Pavir.5KG520200, Pavir.5KG520600, Pavir.5KG520900, Pavir.5KG522100, Pavir.5KG522500,
Pavir.5KG522600, Pavir.5KG522800, Pavir.5KG523900, Pavir.5KG524800, Pavir.5KG524900, Pavir.5KG525000, Pavir.5KG525700, Pavir.5KG526500, Pavir.5KG526800, Pavir.5KG527000, Pavir.5KG527100, Pavir.5KG528100, Pavir.5KG528300, Pavir.5KG530100, Pavir.5KG530600, Pavir.5KG530700, Pavir.5KG531200, Pavir.5KG531300, Pavir.5KG531600, Pavir.5KG531800, Pavir.5KG532000, Pavir.5KG533100, Pavir.5KG533900, Pavir.5KG534100, Pavir.5KG534200,
Pavir.5KG534500, Pavir.5KG534700, Pavir.5KG534900, Pavir.5KG535200, Pavir.5KG535500, Pavir.5KG536100, Pavir.5KG536900, Pavir.5KG537000, Pavir.5KG537200, Pavir.5KG537300, Pavir.5KG537400, Pavir.5KG537700, Pavir.5KG537900, Pavir.5KG538000, Pavir.5KG538300, Pavir.5KG538500, Pavir.5KG538700, Pavir.5KG539500, Pavir.5KG539700, Pavir.5KG539900, Pavir.5KG540400, Pavir.5KG540700, Pavir.5KG540900, Pavir.5KG541200, Pavir.5KG541500,
Pavir.5KG541600, Pavir.5KG542300, Pavir.5KG542800, Pavir.5KG543300, Pavir.5KG543400, Pavir.5KG543700, Pavir.5KG544400, Pavir.5KG544600, Pavir.5KG544800, Pavir.5KG544900, Pavir.5KG545000, Pavir.5KG545100, Pavir.5KG545900, Pavir.5KG546000, Pavir.5KG546700, Pavir.5KG547400, Pavir.5KG547600, Pavir.5KG547700, Pavir.5KG547800, Pavir.5KG548600, Pavir.5KG550100, Pavir.5KG550200, Pavir.5KG551100, Pavir.5KG551600, Pavir.5KG552000,
Pavir.5KG553200, Pavir.5KG553400, Pavir.5KG553700, Pavir.5KG554000, Pavir.5KG554700, Pavir.5KG554900, Pavir.5KG555000, Pavir.5KG555500, Pavir.5KG555900, Pavir.5KG556300, Pavir.5KG556400, Pavir.5KG556700, Pavir.5KG556800, Pavir.5KG556900, Pavir.5KG557400, Pavir.5KG557600, Pavir.5KG557700, Pavir.5KG557900, Pavir.5KG558300, Pavir.5KG558400, Pavir.5KG558700, Pavir.5KG558900, Pavir.5KG559900, Pavir.5KG560000, Pavir.5KG560800,
Pavir.5KG561900, Pavir.5KG562300, Pavir.5KG562400, Pavir.5KG562800, Pavir.5KG563100, Pavir.5KG563200, Pavir.5KG563700, Pavir.5KG564300, Pavir.5KG564500, Pavir.5KG564700, Pavir.5KG564800, Pavir.5KG565000, Pavir.5KG565300, Pavir.5KG565600, Pavir.5KG566000, Pavir.5KG566300, Pavir.5KG567600, Pavir.5KG567900, Pavir.5KG568100, Pavir.5KG569300, Pavir.5KG569400, Pavir.5KG569800, Pavir.5KG570000, Pavir.5KG570600, Pavir.5KG570700,
Pavir.5KG571100, Pavir.5KG571300, Pavir.5KG571500, Pavir.5KG572000, Pavir.5KG572600, Pavir.5KG572700, Pavir.5KG573100, Pavir.5KG573700, Pavir.5KG574200, Pavir.5KG574600, Pavir.5KG574700, Pavir.5KG575900, Pavir.5KG576400, Pavir.5KG577500, Pavir.5KG577700, Pavir.5KG577800, Pavir.5KG581300, Pavir.5KG581600, Pavir.5KG581700, Pavir.5KG582100, Pavir.5KG582500, Pavir.5KG582600, Pavir.5KG583200, Pavir.5KG583300, Pavir.5KG583600,
Pavir.5KG583900, Pavir.5KG584000, Pavir.5KG584400, Pavir.5KG584700, Pavir.5KG584800, Pavir.5KG585300, Pavir.5KG585400, Pavir.5KG585700, Pavir.5KG585800, Pavir.5KG586300, Pavir.5KG586400, Pavir.5KG587200, Pavir.5KG588100, Pavir.5KG588200, Pavir.5KG588600, Pavir.5KG588700, Pavir.5KG589100, Pavir.5KG589600, Pavir.5KG589700, Pavir.5KG590400, Pavir.5KG590500, Pavir.5KG591200, Pavir.5KG592100, Pavir.5KG592900, Pavir.5KG593000,
Pavir.5KG593100, Pavir.5KG593500, Pavir.5KG593600, Pavir.5KG593800, Pavir.5KG594200, Pavir.5KG594900, Pavir.5KG595200, Pavir.5KG595400, Pavir.5KG595800, Pavir.5KG596500, Pavir.5KG596600, Pavir.5KG598400, Pavir.5KG598700, Pavir.5KG599400, Pavir.5KG600200, Pavir.5KG600300, Pavir.5KG600700, Pavir.5KG601000, Pavir.5KG601400, Pavir.5KG601500, Pavir.5KG603000, Pavir.5KG603100, Pavir.5KG603600, Pavir.5KG604000, Pavir.5KG604200,
Pavir.5KG604700, Pavir.5KG605400, Pavir.5KG605900, Pavir.5KG606000, Pavir.5KG606200, Pavir.5KG606800, Pavir.5KG607100, Pavir.5KG607300, Pavir.5KG608800, Pavir.5KG609000, Pavir.5KG609600, Pavir.5KG610100, Pavir.5KG612200, Pavir.5KG612500, Pavir.5KG613500, Pavir.5KG613600, Pavir.5KG613800, Pavir.5KG614200, Pavir.5KG614400, Pavir.5KG614900, Pavir.5KG616200, Pavir.5KG616700, Pavir.5KG617300, Pavir.5KG618600, Pavir.5KG619200,
Pavir.5KG619400, Pavir.5KG619900, Pavir.5KG620100, Pavir.5KG620900, Pavir.5KG621100, Pavir.5KG621400, Pavir.5KG622600, Pavir.5KG622700, Pavir.5KG623100, Pavir.5KG623200, Pavir.5KG623700, Pavir.5KG624500, Pavir.5KG624800, Pavir.5KG624900, Pavir.5KG626100, Pavir.5KG626400, Pavir.5KG626500, Pavir.5KG626600, Pavir.5KG627300, Pavir.5KG627400, Pavir.5KG627500, Pavir.5KG627700, Pavir.5KG628100, Pavir.5KG628600, Pavir.5KG628800,
Pavir.5KG628900, Pavir.5KG629000, Pavir.5KG629200, Pavir.5KG629700, Pavir.5KG629900, Pavir.5KG630900, Pavir.5KG631500, Pavir.5KG632200, Pavir.5KG632500, Pavir.5KG633000, Pavir.5KG633100, Pavir.5KG633300, Pavir.5KG633800, Pavir.5KG634000, Pavir.5KG634100, Pavir.5KG634600, Pavir.5KG635600, Pavir.5KG636500, Pavir.5KG636600, Pavir.5KG636900, Pavir.5KG639200, Pavir.5KG639300, Pavir.5KG640600, Pavir.5KG641000, Pavir.5KG641300,
Pavir.5KG642500, Pavir.5KG642600, Pavir.5KG643600, Pavir.5KG643700, Pavir.5KG644500, Pavir.5KG645000, Pavir.5KG645200, Pavir.5KG645400, Pavir.5KG647700, Pavir.5KG647900, Pavir.5KG648300, Pavir.5KG648600, Pavir.5KG649000, Pavir.5KG649200, Pavir.5KG649400, Pavir.5KG650000, Pavir.5KG650100, Pavir.5KG650600, Pavir.5KG650800, Pavir.5KG652000, Pavir.5KG652100, Pavir.5KG652500, Pavir.5KG652700, Pavir.5KG652800, Pavir.5KG653300,
Pavir.5KG653400, Pavir.5KG653500, Pavir.5KG653800, Pavir.5KG654200, Pavir.5KG654300, Pavir.5KG654800, Pavir.5KG655600, Pavir.5KG655800, Pavir.5KG656400, Pavir.5KG656500, Pavir.5KG656600, Pavir.5KG657300, Pavir.5KG657400, Pavir.5KG658300, Pavir.5KG658400, Pavir.5KG658600, Pavir.5KG659000, Pavir.5KG659100, Pavir.5KG659600, Pavir.5KG660900, Pavir.5KG661000, Pavir.5KG661300, Pavir.5KG661400, Pavir.5KG661500, Pavir.5KG662100,
Pavir.5KG662300, Pavir.5KG663200, Pavir.5KG663300, Pavir.5KG663400, Pavir.5KG663500, Pavir.5KG663800, Pavir.5KG664000, Pavir.5KG664200, Pavir.5KG664400, Pavir.5KG664700, Pavir.5KG665500, Pavir.5KG665800, Pavir.5KG665900, Pavir.5KG666100, Pavir.5KG666200, Pavir.5KG666600, Pavir.5KG666700, Pavir.5KG667000, Pavir.5KG667200, Pavir.5KG667600, Pavir.5KG667900, Pavir.5KG668100, Pavir.5KG668700, Pavir.5KG669300, Pavir.5KG669400,
Pavir.5KG669500, Pavir.5KG669800, Pavir.5KG669900, Pavir.5KG670200, Pavir.5KG670300, Pavir.5KG670500, Pavir.5KG671000, Pavir.5KG671100, Pavir.5KG671200, Pavir.5KG673000, Pavir.5KG673400, Pavir.5KG674100, Pavir.5KG674700, Pavir.5KG675000, Pavir.5KG675100, Pavir.5KG675500, Pavir.5KG676600, Pavir.5KG677300, Pavir.5KG677500, Pavir.5KG677600, Pavir.5KG677900, Pavir.5KG678100, Pavir.5KG678500, Pavir.5KG678800, Pavir.5KG679600,
Pavir.5KG680300, Pavir.5KG680400, Pavir.5KG681000, Pavir.5KG681300, Pavir.5KG681600, Pavir.5KG682100, Pavir.5KG682300, Pavir.5KG682400, Pavir.5KG684000, Pavir.5KG684200, Pavir.5KG684400, Pavir.5KG684600, Pavir.5KG684800, Pavir.5KG685300, Pavir.5KG686000, Pavir.5KG686900, Pavir.5KG688300, Pavir.5KG689200, Pavir.5KG689300, Pavir.5KG690300, Pavir.5KG690600, Pavir.5KG690900, Pavir.5KG692300, Pavir.5KG693000, Pavir.5KG693400
